Organism: Truepera radiovictrix DSM 17093. Proteins placed by automatic annotation (unreviewed entries).

Sub-pathway: L-serine from 3-phospho-D-glycerate
Step 1 of 3: phosphoglycerate dehydrogenase (EC 1.1.1.95); 2-oxoglutarate reductase (EC 1.1.1.399). Genes: Trad_0302 (D7CR42)
  (2R)-3-phosphoglycerate + NAD(+) = 3-phosphooxypyruvate + NADH + H(+) [RHEA:12641]
  (R)-2-hydroxyglutarate + NAD(+) = 2-oxoglutarate + NADH + H(+) [RHEA:49612]

Pathway: L-serine biosynthesis (amino-acid biosynthesis) in Truepera radiovictrix DSM 17093.
